Translation factors in Dysosmobacter welbionis J115

Genome GCF_005121165.3 (Clostridia); 11 of 21 orthologous groups present.

- TufA, Translation elongation factor EF-Tu, a GTPase (COG0050): EIO64_RS16100 (WP_021750737.1, 401 aa)
- Pth, Peptidyl-tRNA hydrolase (COG0193; EC 3.1.1.29): EIO64_RS11920 (WP_136891393.1, 195 aa)
- PrfA, Protein chain release factor RF1 (COG0216): EIO64_RS17520 (WP_119310866.1, 355 aa)
- Efp, Translation elongation factor P (EF-P)/translation initiation factor 5A (eIF-5A) (COG0231): EIO64_RS03075 (WP_021750941.1, 189 aa)
- Tsf, Translation elongation factor EF-Ts (COG0264): EIO64_RS00530 (WP_021749870.1, 305 aa)
- InfC, Translation initiation factor IF-3 (COG0290): EIO64_RS16585 (WP_021750185.1, 168 aa)
- InfA, Translation initiation factor IF-1 (COG0361): EIO64_RS06205 (WP_025544561.1, 72 aa)
- FusA, Translation elongation factor EF-G, a GTPase (COG0480): EIO64_RS05180 (WP_136890945.1, 639 aa), EIO64_RS12415 (WP_025545335.1, 693 aa), EIO64_RS13155 (WP_119310558.1, 891 aa)
- InfB, Translation initiation factor IF-2, a GTPase (COG0532): EIO64_RS09615 (WP_119311793.1, 796 aa)
- PrfB, Protein chain release factor PrfB (COG1186): EIO64_RS11870 (WP_021751408.1, 374 aa)
- PrfC, Peptide chain release factor RF-3 (COG4108): EIO64_RS11850 (WP_021751403.1, 526 aa)
Not found in this genome: SUI1 (COG0023), SUI2 (COG1093), GCD2 (COG1184), eRF1 (COG1503), GCD7 (COG1601), TIF6 (COG1976), EFB1 (COG2092), SelB (COG3276), TEF1 (COG5256), GCD11 (COG5257)
